Retinol metabolism in Leiothrix lutea

Class: Cofactor metabolism. Proteins placed by automatic annotation (unreviewed entries).

Member: NADP-retinol dehydrogenase (EC 1.1.1.300). Genes: Rdh10 (LEILUT_R07299, A0A7L1ZB54)
  all-trans-retinol + NADP(+) = all-trans-retinal + NADPH + H(+) [RHEA:25033]
